Pathway: Phenylalanine, tyrosine and tryptophan biosynthesis - Rhodoferax ferrireducens
KEGG pathway rfr00400
Organism: Rhodoferax ferrireducens (Prokaryotes > Bacteria > Betaproteobacteria > Rhodoferax)
Derived from the reference map by orthology, which does not show that the pathway is active here.
Class: Metabolism > Amino acid metabolism

[Shikimate pathway, phosphoenolpyruvate + erythrose-4P => chorismate (module M00022, complete in this genome)]
1) Phosphoenolpyruvate + D-Erythrose 4-phosphate => 2-Dehydro-3-deoxy-D-arabino-heptonate 7-phosphate. Phosphoenolpyruvate + D-Erythrose 4-phosphate + H2O <=> 2-Dehydro-3-deoxy-D-arabino-heptonate 7-phosphate + Orthophosphate (R01826, EC 2.5.1.54). Catalysed by 3-deoxy-7-phosphoheptulonate synthase: Rfer_0482, Rfer_3367.
2) 2-Dehydro-3-deoxy-D-arabino-heptonate 7-phosphate => 3-Dehydroquinate. 2-Dehydro-3-deoxy-D-arabino-heptonate 7-phosphate <=> 3-Dehydroquinate + Orthophosphate (R03083, EC 4.2.3.4). Catalysed by 3-dehydroquinate synthase: Rfer_1247, Rfer_2926.
3) 3-Dehydroquinate <=> 3-Dehydroshikimate. 3-Dehydroquinate <=> 3-Dehydroshikimate + H2O (R03084, EC 4.2.1.10). Catalysed by 3-dehydroquinate dehydratase I: Rfer_2381.
4) 3-Dehydroshikimate <=> Shikimate. Shikimate + NADP+ <=> 3-Dehydroshikimate + NADPH + H+ (R02413, EC 1.1.1.25). Catalysed by shikimate dehydrogenase: Rfer_3413.
5) Shikimate => Shikimate 3-phosphate. ATP + Shikimate <=> ADP + Shikimate 3-phosphate (R02412, EC 2.7.1.71). Catalysed by shikimate kinase: Rfer_2925.
6) Shikimate 3-phosphate <=> 5-O-(1-Carboxyvinyl)-3-phosphoshikimate. Phosphoenolpyruvate + Shikimate 3-phosphate <=> Orthophosphate + 5-O-(1-Carboxyvinyl)-3-phosphoshikimate (R03460, EC 2.5.1.19). Catalysed by 3-phosphoshikimate 1-carboxyvinyltransferase: Rfer_1567.
7) 5-O-(1-Carboxyvinyl)-3-phosphoshikimate => Chorismate. 5-O-(1-Carboxyvinyl)-3-phosphoshikimate <=> Chorismate + Orthophosphate (R01714, EC 4.2.3.5). Catalysed by chorismate synthase: Rfer_3161.

[Tryptophan biosynthesis, chorismate => tryptophan (module M00023, complete in this genome)]
1) Chorismate => Anthranilate. Chorismate + Ammonia <=> Anthranilate + Pyruvate + H2O (R00985, EC 4.1.3.27). Catalysed by anthranilate synthase component I: Rfer_3607; anthranilate synthase component II: Rfer_3605. Alternatively: Chorismate + L-Glutamine <=> Anthranilate + Pyruvate + L-Glutamate (R00986, EC 4.1.3.27). Catalysed by anthranilate synthase component I: Rfer_3607; anthranilate synthase component II: Rfer_3605.
2) Anthranilate <=> N-(5-Phospho-D-ribosyl)anthranilate. N-(5-Phospho-D-ribosyl)anthranilate + Diphosphate <=> Anthranilate + 5-Phospho-alpha-D-ribose 1-diphosphate (R01073, EC 2.4.2.18). Catalysed by anthranilate phosphoribosyltransferase: Rfer_3602.
3) N-(5-Phospho-D-ribosyl)anthranilate <=> 1-(2-Carboxyphenylamino)-1-deoxy-D-ribulose 5-phosphate (R03509, EC 5.3.1.24). Catalysed by phosphoribosylanthranilate isomerase: Rfer_1789.
4) 1-(2-Carboxyphenylamino)-1-deoxy-D-ribulose 5-phosphate <=> Indoleglycerol phosphate. 1-(2-Carboxyphenylamino)-1-deoxy-D-ribulose 5-phosphate <=> Indoleglycerol phosphate + CO2 + H2O (R03508, EC 4.1.1.48). Catalysed by indole-3-glycerol phosphate synthase: Rfer_3601.
5) Indoleglycerol phosphate <=> L-Tryptophan. L-Serine + Indoleglycerol phosphate <=> L-Tryptophan + D-Glyceraldehyde 3-phosphate + H2O (R02722, EC 4.2.1.20). Catalysed by tryptophan synthase alpha chain: Rfer_1787; tryptophan synthase beta chain: Rfer_1788; tryptophan synthase beta chain: Rfer_1328.

[Phenylalanine biosynthesis, chorismate => phenylpyruvate => phenylalanine (module M00024, complete in this genome)]
1) Chorismate <=> Prephenate (R01715, EC 5.4.99.5). Catalysed by chorismate mutase / prephenate dehydratase: Rfer_1569.
2) Prephenate => Phenylpyruvate. Prephenate <=> Phenylpyruvate + H2O + CO2 (R01373, EC 4.2.1.51). Catalysed by chorismate mutase / prephenate dehydratase: Rfer_1569.
3) Phenylpyruvate <=> L-Phenylalanine. L-Phenylalanine + 2-Oxoglutarate <=> Phenylpyruvate + L-Glutamate (R00694, EC 2.6.1.1, 2.6.1.57, 2.6.1.9). Catalysed by aspartate aminotransferase: Rfer_0881; histidinol-phosphate aminotransferase: Rfer_1408, Rfer_2615, Rfer_2947; aromatic-amino-acid transaminase: Rfer_2174.

[Tyrosine biosynthesis, chorismate => HPP => tyrosine (module M00025, complete in this genome)]
1) Chorismate <=> Prephenate. Reaction R01715 (Rfer_1569), as in step 1 of module M00024.
2) Prephenate <=> 3-(4-Hydroxyphenyl)pyruvate. Prephenate + NAD+ <=> 3-(4-Hydroxyphenyl)pyruvate + CO2 + NADH + H+ (R01728, EC 1.3.1.12). Catalysed by prephenate dehydrogenase: Rfer_1568.
3) 3-(4-Hydroxyphenyl)pyruvate <=> L-Tyrosine. L-Tyrosine + 2-Oxoglutarate <=> 3-(4-Hydroxyphenyl)pyruvate + L-Glutamate (R00734, EC 2.6.1.1, 2.6.1.57, 2.6.1.9). Catalysed by aspartate aminotransferase: Rfer_0881; histidinol-phosphate aminotransferase: Rfer_1408, Rfer_2615, Rfer_2947; aromatic-amino-acid transaminase: Rfer_2174.

[Further reactions]
* Prephenate => L-Arogenate. Oxaloacetate + L-Arogenate <=> L-Aspartate + Prephenate (R01731, EC 2.6.1.57). Catalysed by aromatic-amino-acid transaminase: Rfer_2174.
* L-Arogenate => L-Phenylalanine. L-Arogenate <=> L-Phenylalanine + H2O + CO2 (R00691, EC 4.2.1.51). Catalysed by chorismate mutase / prephenate dehydratase: Rfer_1569.
* Indoleglycerol phosphate <=> Indole. Indoleglycerol phosphate <=> Indole + D-Glyceraldehyde 3-phosphate (R02340, EC 4.2.1.20). Catalysed by tryptophan synthase alpha chain: Rfer_1787; tryptophan synthase beta chain: Rfer_1788; tryptophan synthase beta chain: Rfer_1328.
* Indole => L-Tryptophan. L-Serine + Indole <=> L-Tryptophan + H2O (R00674, EC 4.2.1.20). Catalysed by tryptophan synthase alpha chain: Rfer_1787; tryptophan synthase beta chain: Rfer_1788; tryptophan synthase beta chain: Rfer_1328.

[Compounds on the reference map, across all species]
Phosphoenolpyruvate; L-Tryptophan; L-Phenylalanine; L-Tyrosine; Anthranilate; 5-Phospho-alpha-D-ribose 1-diphosphate; Phenylpyruvate; 3,4-Dihydroxybenzoate; Chorismate; Prephenate; D-Erythrose 4-phosphate; Quinate; D-Fructose 1,6-bisphosphate; L-Aspartate 4-semialdehyde; Indole; Shikimate; 3-Hydroxybenzoate; L-Arogenate; 3-Dehydroquinate; D-Fructose 1-phosphate; 3-(4-Hydroxyphenyl)pyruvate; 5-O-(1-Carboxyvinyl)-3-phosphoshikimate; 1-(2-Carboxyphenylamino)-1-deoxy-D-ribulose 5-phosphate; 3-Dehydroshikimate; Shikimate 3-phosphate; Indoleglycerol phosphate; N-(5-Phospho-D-ribosyl)anthranilate; 2-Dehydro-3-deoxy-D-arabino-heptonate 7-phosphate; 6-Deoxy-5-ketofructose 1-phosphate; 2-Amino-3,7-dideoxy-D-threo-hept-6-ulosonic acid; L-Homophenylalanine; 2-Oxo-4-phenylbutyric acid; 2-Benzylmalic acid; 3-Benzylmalic acid; (4R,5R)-4,5-Dihydroxycyclohexa-1(6),2-diene-1-carboxylate

[Modules complete in this genome]
* Shikimate pathway, phosphoenolpyruvate + erythrose-4P => chorismate (M00022)
* Tryptophan biosynthesis, chorismate => tryptophan (M00023)
* Phenylalanine biosynthesis, chorismate => phenylpyruvate => phenylalanine (M00024)
* Tyrosine biosynthesis, chorismate => HPP => tyrosine (M00025)

[Related pathways]
* Glycolysis / Gluconeogenesis; Pentose phosphate pathway; Ubiquinone and other terpenoid-quinone biosynthesis; Tyrosine metabolism; Phenylalanine metabolism; Benzoate degradation; Tryptophan metabolism; Carbon fixation by Calvin cycle; Folate biosynthesis
